MapMan bin: RNA processing > RNA modification > histidine-tRNA maturation > histidine-tRNA guanylyltransferase (ICA)
Species: Calamus simplicifolius
Database: MapMan bin assignment (PLAZA 5.0)
Identifier: 16.5.10.1
Parent bin: RNA processing > RNA modification > histidine-tRNA maturation

Genes assigned to this bin (3):
- CALSI_Maker00009614
- CALSI_Maker00017595
- CALSI_Maker00034473
